Organism: Arabidopsis thaliana
Source: MapMan bin assignment (PLAZA 5.0)

Ribose isomerase (3):
- RSW10 (Ribose 5-phosphate isomerase, type A protein)
- RPI2 (ribose-5-phosphate isomerase 2)
- EMB3119 (Ribose 5-phosphate isomerase, type A protein)

3-epimerase (2):
- AT3G01850 (Aldolase-type TIM barrel family protein)
- AT1G63290 (Aldolase-type TIM barrel family protein)

Transketolase (2):
AT2G45290 AT3G60750

Transaldolase (1):
TRA2

MapMan bin: Carbohydrate metabolism > oxidative pentose phosphate pathway > non-oxidative phase
Identifier: 3.9.2
Parent bin: Carbohydrate metabolism > oxidative pentose phosphate pathway
Child terms with annotated genes: Carbohydrate metabolism > oxidative pentose phosphate pathway > non-oxidative phase > ribose 5-phosphate isomerase (3); Carbohydrate metabolism > oxidative pentose phosphate pathway > non-oxidative phase > ribulose-phosphate 3-epimerase (2); Carbohydrate metabolism > oxidative pentose phosphate pathway > non-oxidative phase > transketolase (2); Carbohydrate metabolism > oxidative pentose phosphate pathway > non-oxidative phase > transaldolase (1)
